Pathway: Fatty acid degradation - Geospiza fortis (medium ground-finch)
KEGG pathway gfr00071
Organism: Geospiza fortis (medium ground-finch) (Eukaryotes > Animals > Birds > Passeriformes)
Projected from a reference pathway through KEGG orthologs, so not all of it need apply to this organism.
Class: Metabolism > Lipid metabolism

beta-Oxidation (module M00087, complete in this genome):
1. Palmitoyl-CoA => trans-Hexadec-2-enoyl-CoA. Palmitoyl-CoA + FAD <=> trans-Hexadec-2-enoyl-CoA + FADH2 (R01279, EC 1.3.3.6, 1.3.8.7, 1.3.8.8). Catalysed by acyl-CoA oxidase: ACOX3 (102037832), ACOX1 (102045190); acyl-CoA dehydrogenase: ACADM (102036158); long-chain-acyl-CoA dehydrogenase: ACADL (102044703).
2. trans-Hexadec-2-enoyl-CoA <=> (S)-3-Hydroxyhexadecanoyl-CoA. (S)-3-Hydroxyhexadecanoyl-CoA <=> trans-Hexadec-2-enoyl-CoA + H2O (R04738, EC 4.2.1.17). Catalysed by enoyl-CoA hydratase: ECHS1 (102041591); enoyl-CoA hydratase / 3-hydroxyacyl-CoA dehydrogenase / 3,2-trans-enoyl-CoA isomerase: EHHADH (102040622); enoyl-CoA hydratase / long-chain 3-hydroxyacyl-CoA dehydrogenase: HADHA (102032411).
3. (S)-3-Hydroxyhexadecanoyl-CoA <=> 3-Oxopalmitoyl-CoA. (S)-3-Hydroxyhexadecanoyl-CoA + NAD+ <=> 3-Oxopalmitoyl-CoA + NADH + H+ (R04737, EC 1.1.1.211, 1.1.1.35). Catalysed by 3-hydroxyacyl-CoA dehydrogenase: HADH (102035108); enoyl-CoA hydratase / 3-hydroxyacyl-CoA dehydrogenase / 3,2-trans-enoyl-CoA isomerase: EHHADH; enoyl-CoA hydratase / long-chain 3-hydroxyacyl-CoA dehydrogenase: HADHA.
4. 3-Oxopalmitoyl-CoA <=> Tetradecanoyl-CoA + Acetyl-CoA. Tetradecanoyl-CoA + Acetyl-CoA <=> CoA + 3-Oxopalmitoyl-CoA (R03991, EC 2.3.1.16). Catalysed by acetyl-CoA acyltransferase 2: ACAA2 (102031671); acetyl-CoA acyltransferase: HADHB (102031582); acetyl-CoA acyltransferase 1: ACAA1 (102044074).
5. Tetradecanoyl-CoA => trans-Tetradec-2-enoyl-CoA. Tetradecanoyl-CoA + FAD <=> trans-Tetradec-2-enoyl-CoA + FADH2 (R03990, EC 1.3.3.6, 1.3.8.7, 1.3.8.8). Catalysed by acyl-CoA oxidase: ACOX3, ACOX1; acyl-CoA dehydrogenase: ACADM; long-chain-acyl-CoA dehydrogenase: ACADL.
6. trans-Tetradec-2-enoyl-CoA <=> (S)-3-Hydroxytetradecanoyl-CoA. (S)-3-Hydroxytetradecanoyl-CoA <=> trans-Tetradec-2-enoyl-CoA + H2O (R04740, EC 4.2.1.17). Catalysed by enoyl-CoA hydratase: ECHS1; enoyl-CoA hydratase / 3-hydroxyacyl-CoA dehydrogenase / 3,2-trans-enoyl-CoA isomerase: EHHADH; enoyl-CoA hydratase / long-chain 3-hydroxyacyl-CoA dehydrogenase: HADHA.
7. (S)-3-Hydroxytetradecanoyl-CoA <=> 3-Oxotetradecanoyl-CoA. (S)-3-Hydroxytetradecanoyl-CoA + NAD+ <=> 3-Oxotetradecanoyl-CoA + NADH (R04739, EC 1.1.1.211, 1.1.1.35). Catalysed by 3-hydroxyacyl-CoA dehydrogenase: HADH; enoyl-CoA hydratase / 3-hydroxyacyl-CoA dehydrogenase / 3,2-trans-enoyl-CoA isomerase: EHHADH; enoyl-CoA hydratase / long-chain 3-hydroxyacyl-CoA dehydrogenase: HADHA.
8. 3-Oxotetradecanoyl-CoA <=> Lauroyl-CoA + Acetyl-CoA. Lauroyl-CoA + Acetyl-CoA <=> CoA + 3-Oxotetradecanoyl-CoA (R03858, EC 2.3.1.16). Catalysed by acetyl-CoA acyltransferase 2: ACAA2; acetyl-CoA acyltransferase: HADHB; acetyl-CoA acyltransferase 1: ACAA1.
9. Lauroyl-CoA => 2-trans-Dodecenoyl-CoA. Lauroyl-CoA + FAD <=> 2-trans-Dodecenoyl-CoA + FADH2 (R03857, EC 1.3.3.6, 1.3.8.7, 1.3.8.8). Catalysed by acyl-CoA oxidase: ACOX3, ACOX1; acyl-CoA dehydrogenase: ACADM; long-chain-acyl-CoA dehydrogenase: ACADL.
10. 2-trans-Dodecenoyl-CoA <=> (S)-3-Hydroxydodecanoyl-CoA. (S)-3-Hydroxydodecanoyl-CoA <=> 2-trans-Dodecenoyl-CoA + H2O (R04170, EC 4.2.1.17). Catalysed by enoyl-CoA hydratase: ECHS1; enoyl-CoA hydratase / 3-hydroxyacyl-CoA dehydrogenase / 3,2-trans-enoyl-CoA isomerase: EHHADH; enoyl-CoA hydratase / long-chain 3-hydroxyacyl-CoA dehydrogenase: HADHA.
11. (S)-3-Hydroxydodecanoyl-CoA <=> 3-Oxododecanoyl-CoA. (S)-3-Hydroxydodecanoyl-CoA + NAD+ <=> 3-Oxododecanoyl-CoA + NADH + H+ (R04741, EC 1.1.1.211, 1.1.1.35). Catalysed by 3-hydroxyacyl-CoA dehydrogenase: HADH; enoyl-CoA hydratase / 3-hydroxyacyl-CoA dehydrogenase / 3,2-trans-enoyl-CoA isomerase: EHHADH; enoyl-CoA hydratase / long-chain 3-hydroxyacyl-CoA dehydrogenase: HADHA.
12. 3-Oxododecanoyl-CoA <=> Decanoyl-CoA + Acetyl-CoA. Decanoyl-CoA + Acetyl-CoA <=> CoA + 3-Oxododecanoyl-CoA (R04742, EC 2.3.1.16). Catalysed by acetyl-CoA acyltransferase 2: ACAA2; acetyl-CoA acyltransferase: HADHB; acetyl-CoA acyltransferase 1: ACAA1.
13. Decanoyl-CoA => trans-Dec-2-enoyl-CoA. Decanoyl-CoA + FAD <=> trans-Dec-2-enoyl-CoA + FADH2 (R04754, EC 1.3.3.6, 1.3.8.7, 1.3.8.8). Catalysed by acyl-CoA oxidase: ACOX3, ACOX1; acyl-CoA dehydrogenase: ACADM; long-chain-acyl-CoA dehydrogenase: ACADL.
14. trans-Dec-2-enoyl-CoA <=> (S)-Hydroxydecanoyl-CoA. (S)-Hydroxydecanoyl-CoA <=> trans-Dec-2-enoyl-CoA + H2O (R04744, EC 4.2.1.17). Catalysed by enoyl-CoA hydratase: ECHS1; enoyl-CoA hydratase / 3-hydroxyacyl-CoA dehydrogenase / 3,2-trans-enoyl-CoA isomerase: EHHADH; enoyl-CoA hydratase / long-chain 3-hydroxyacyl-CoA dehydrogenase: HADHA.
15. (S)-Hydroxydecanoyl-CoA <=> 3-Oxodecanoyl-CoA. (S)-Hydroxydecanoyl-CoA + NAD+ <=> 3-Oxodecanoyl-CoA + NADH + H+ (R04743, EC 1.1.1.211, 1.1.1.35). Catalysed by 3-hydroxyacyl-CoA dehydrogenase: HADH; enoyl-CoA hydratase / 3-hydroxyacyl-CoA dehydrogenase / 3,2-trans-enoyl-CoA isomerase: EHHADH; enoyl-CoA hydratase / long-chain 3-hydroxyacyl-CoA dehydrogenase: HADHA.
16. 3-Oxodecanoyl-CoA <=> Octanoyl-CoA + Acetyl-CoA. Octanoyl-CoA + Acetyl-CoA <=> CoA + 3-Oxodecanoyl-CoA (R03778, EC 2.3.1.16). Catalysed by acetyl-CoA acyltransferase 2: ACAA2; acetyl-CoA acyltransferase: HADHB; acetyl-CoA acyltransferase 1: ACAA1.
17. Octanoyl-CoA => trans-Oct-2-enoyl-CoA. Octanoyl-CoA + FAD <=> trans-Oct-2-enoyl-CoA + FADH2 (R03777, EC 1.3.3.6, 1.3.8.7, 1.3.8.8). Catalysed by acyl-CoA oxidase: ACOX3, ACOX1; acyl-CoA dehydrogenase: ACADM; long-chain-acyl-CoA dehydrogenase: ACADL.
18. trans-Oct-2-enoyl-CoA <=> (S)-3-Hydroxyoctanoyl-CoA. (S)-3-Hydroxyoctanoyl-CoA <=> trans-Oct-2-enoyl-CoA + H2O (R04746, EC 4.2.1.17). Catalysed by enoyl-CoA hydratase: ECHS1; enoyl-CoA hydratase / 3-hydroxyacyl-CoA dehydrogenase / 3,2-trans-enoyl-CoA isomerase: EHHADH; enoyl-CoA hydratase / long-chain 3-hydroxyacyl-CoA dehydrogenase: HADHA.
19. (S)-3-Hydroxyoctanoyl-CoA <=> 3-Oxooctanoyl-CoA. (S)-3-Hydroxyoctanoyl-CoA + NAD+ <=> 3-Oxooctanoyl-CoA + NADH + H+ (R04745, EC 1.1.1.211, 1.1.1.35). Catalysed by 3-hydroxyacyl-CoA dehydrogenase: HADH; enoyl-CoA hydratase / 3-hydroxyacyl-CoA dehydrogenase / 3,2-trans-enoyl-CoA isomerase: EHHADH; enoyl-CoA hydratase / long-chain 3-hydroxyacyl-CoA dehydrogenase: HADHA.
20. 3-Oxooctanoyl-CoA <=> Hexanoyl-CoA + Acetyl-CoA. Hexanoyl-CoA + Acetyl-CoA <=> CoA + 3-Oxooctanoyl-CoA (R04747, EC 2.3.1.16). Catalysed by acetyl-CoA acyltransferase 2: ACAA2; acetyl-CoA acyltransferase: HADHB; acetyl-CoA acyltransferase 1: ACAA1.
21. Hexanoyl-CoA => trans-Hex-2-enoyl-CoA. Hexanoyl-CoA + FAD <=> trans-Hex-2-enoyl-CoA + FADH2 (R04751, EC 1.3.3.6, 1.3.8.1, 1.3.8.5, 1.3.8.7, 1.3.8.8). Catalysed by acyl-CoA oxidase: ACOX3, ACOX1; butyryl-CoA dehydrogenase: ACADS (102031606); acyl-CoA dehydrogenase: ACADM; long-chain-acyl-CoA dehydrogenase: ACADL; short-chain 2-methylacyl-CoA dehydrogenase: ACADSB (102040450).
22. trans-Hex-2-enoyl-CoA <=> (S)-Hydroxyhexanoyl-CoA. (S)-Hydroxyhexanoyl-CoA <=> trans-Hex-2-enoyl-CoA + H2O (R04749, EC 4.2.1.17). Catalysed by enoyl-CoA hydratase: ECHS1; enoyl-CoA hydratase / 3-hydroxyacyl-CoA dehydrogenase / 3,2-trans-enoyl-CoA isomerase: EHHADH; enoyl-CoA hydratase / long-chain 3-hydroxyacyl-CoA dehydrogenase: HADHA.
23. (S)-Hydroxyhexanoyl-CoA <=> 3-Oxohexanoyl-CoA. (S)-Hydroxyhexanoyl-CoA + NAD+ <=> 3-Oxohexanoyl-CoA + NADH + H+ (R04748, EC 1.1.1.211, 1.1.1.35). Catalysed by 3-hydroxyacyl-CoA dehydrogenase: HADH; enoyl-CoA hydratase / 3-hydroxyacyl-CoA dehydrogenase / 3,2-trans-enoyl-CoA isomerase: EHHADH; enoyl-CoA hydratase / long-chain 3-hydroxyacyl-CoA dehydrogenase: HADHA.
24. 3-Oxohexanoyl-CoA <=> Butanoyl-CoA + Acetyl-CoA. Acetyl-CoA + Butanoyl-CoA <=> CoA + 3-Oxohexanoyl-CoA (R01177, EC 2.3.1.16, 2.3.1.9). Catalysed by acetyl-CoA C-acetyltransferase: ACAT2 (102035406), ACAT1 (102043881); acetyl-CoA acyltransferase 2: ACAA2; acetyl-CoA acyltransferase: HADHB; acetyl-CoA acyltransferase 1: ACAA1.
25. Butanoyl-CoA => Crotonoyl-CoA. Butanoyl-CoA + FAD <=> FADH2 + Crotonoyl-CoA (R01175, EC 1.3.3.6, 1.3.8.1, 1.3.8.7). Catalysed by acyl-CoA oxidase: ACOX3, ACOX1; butyryl-CoA dehydrogenase: ACADS; acyl-CoA dehydrogenase: ACADM; short-chain 2-methylacyl-CoA dehydrogenase: ACADSB.
26. Crotonoyl-CoA <=> (S)-3-Hydroxybutanoyl-CoA. (S)-3-Hydroxybutanoyl-CoA <=> Crotonoyl-CoA + H2O (R03026, EC 4.2.1.17). Catalysed by enoyl-CoA hydratase: ECHS1; enoyl-CoA hydratase / 3-hydroxyacyl-CoA dehydrogenase / 3,2-trans-enoyl-CoA isomerase: EHHADH; enoyl-CoA hydratase / long-chain 3-hydroxyacyl-CoA dehydrogenase: HADHA.
27. (S)-3-Hydroxybutanoyl-CoA <=> Acetoacetyl-CoA. (S)-3-Hydroxybutanoyl-CoA + NAD+ <=> Acetoacetyl-CoA + NADH + H+ (R01975, EC 1.1.1.35). Catalysed by 3-hydroxyacyl-CoA dehydrogenase: HADH; enoyl-CoA hydratase / 3-hydroxyacyl-CoA dehydrogenase / 3,2-trans-enoyl-CoA isomerase: EHHADH.
28. Acetoacetyl-CoA <=> Acetyl-CoA. 2 Acetyl-CoA <=> CoA + Acetoacetyl-CoA (R00238, EC 2.3.1.16, 2.3.1.9). Catalysed by acetyl-CoA C-acetyltransferase: ACAT2, ACAT1; acetyl-CoA acyltransferase 2: ACAA2; acetyl-CoA acyltransferase: HADHB; acetyl-CoA acyltransferase 1: ACAA1.

Further reactions:
* Hexadecanoic acid <=> Palmitoyl-CoA. ATP + Hexadecanoic acid + CoA <=> AMP + Palmitoyl-CoA + Diphosphate (R01280, EC 6.2.1.3). Catalysed by long-chain-fatty-acid---CoA ligase: ACSL5 (102033249), ACSL1 (102035319), ACSL6 (102037766), ACSL3 (102037784), ACSL4 (102041385); long-chain-fatty-acid---CoA ligase: ACSBG1 (102031540), ACSBG2 (102035715).
* L-Palmitoylcarnitine => Palmitoyl-CoA. Palmitoyl-CoA + L-Carnitine <=> CoA + L-Palmitoylcarnitine (R01923, EC 2.3.1.21). Catalysed by carnitine O-palmitoyltransferase 1, liver isoform: CPT1A (102042619).
* cis,cis-3,6-Dodecadienoyl-CoA <=> trans,cis-Lauro-2,6-dienoyl-CoA (R04756, EC 5.3.3.8). Catalysed by enoyl-CoA hydratase / 3-hydroxyacyl-CoA dehydrogenase / 3,2-trans-enoyl-CoA isomerase: EHHADH; Delta3-Delta2-enoyl-CoA isomerase: ECI1 (102033504); Delta3-Delta2-enoyl-CoA isomerase: ECI2 (102037556).
* Primary alcohol <=> Aldehyde. Primary alcohol + NAD+ <=> Aldehyde + NADH + H+ (R00623, EC 1.1.1.1). Catalysed by S-(hydroxymethyl)glutathione dehydrogenase / alcohol dehydrogenase: ADH5 (102031372); alcohol dehydrogenase 1/7: 102038267, 102039056.
* Aldehyde <=> Fatty acid. Aldehyde + NAD+ + H2O <=> Fatty acid + NADH + H+ (R00631, EC 1.2.1.3). Catalysed by aldehyde dehydrogenase (NAD+): ALDH2 (102032726), 102036822, 102038576; aldehyde dehydrogenase family 9 member A1: ALDH9A1 (102035153); aldehyde dehydrogenase family 7 member A1: ALDH7A1 (102042249).
* Fatty acid => omega-Hydroxy fatty acid. Fatty acid + Oxygen + [Reduced NADPH---hemoprotein reductase] <=> omega-Hydroxy fatty acid + [Oxidized NADPH---hemoprotein reductase] + H2O (R01348, EC 1.14.14.80). Catalysed by long-chain fatty acid omega-monooxygenase: 102035272.

Modules complete in this genome:
* beta-Oxidation, acyl-CoA synthesis (M00086)
* beta-Oxidation (M00087)
